Pathway: Apelin signaling pathway - Tympanuchus pallidicinctus (lesser prairie-chicken)
KEGG pathway tpai04371
Organism: Tympanuchus pallidicinctus (lesser prairie-chicken) (Eukaryotes > Animals > Birds > Galliformes)
The steps and any description are KEGG's general ones. This genome's genes are matched to them by orthology.
Class: Environmental Information Processing > Signal transduction

[Interactions and regulation (reference wiring, genes placed by orthology)]
  APLN activates APLNR/128083957 [APLNR].
  APLNR/128083957 [APLNR] binds GNAI2 group (GNAI2, GNAI1, GNAI3, GNB1, GNB3, GNB4, GNB5, GNG2, GNG4, GNG5, GNG7, GNG10, GNG12, GNG13, GNGT2, 128086630 [GNG11]), GNB1 group (GNB1, GNB3, GNB4, GNB5, GNG2, GNG4, GNG5, GNG7, GNG10, GNG12, GNG13, GNGT2, 128089400 [GNAQ], 128086630 [GNG11]) and GNB3 group (GNB1, GNB3, GNB4, GNB5, GNG2, GNG4, GNG5, GNG7, GNG10, GNG12, GNG13, GNGT2, 128086630 [GNG11]).
  GNAI2 group activates PRKCE.
  GNAI2 group inhibits ADCY1 group (ADCY1, ADCY2, ADCY3, ADCY5, ADCY7, ADCY8, ADCY9, 128089684 [ADCY10], 128089685 [ADCY10]).
  ADCY1 group activates 3',5'-Cyclic AMP.
  3',5'-Cyclic AMP activates PRKACB.
  GNB1 group activates PLCB1/PLCB2/PLCB4.
  PLCB1/PLCB2/PLCB4 activates D-myo-Inositol 1,4,5-trisphosphate and Diacylglycerol.
  Diacylglycerol activates PRKCE.
  D-myo-Inositol 1,4,5-trisphosphate activates ITPR1/ITPR2/ITPR3 and RYR2/RYR3.
  RYR2/RYR3 activates Calcium cation.
  Calcium cation activates CALML4 group (CALML4, CALM2, CALM1, 128079715 [CALM]).
  CALML4 group activates NOS1/NOS2/NOS3.
  NOS1/NOS2/NOS3 activates Nitric oxide.

[Genes]
  ADCY1 (128087769): adenylate cyclase type 1 [K08041; EC 4.6.1.1]
  ADCY2 (128091036): adenylate cyclase type 2 isoform X1 [K08042; EC 4.6.1.1]
  ADCY3 (128084684): adenylate cyclase type 3 isoform X1 [K08043; EC 4.6.1.1]
  ADCY5 (128077242): adenylate cyclase type 5 isoform X1 [K08045; EC 4.6.1.1]
  ADCY7 (128082547): adenylate cyclase type 7 isoform X1 [K08047; EC 4.6.1.1]
  ADCY8 (128091225): adenylate cyclase type 8 isoform X1 [K08048; EC 4.6.1.1]
  ADCY9 (128078941): adenylate cyclase type 9 isoform X1 [K08049; EC 4.6.1.1]
  128089684: LOW QUALITY PROTEIN: adenylate cyclase type 10-like [K11265; EC 4.6.1.1]
  128089685: LOW QUALITY PROTEIN: adenylate cyclase type 10-like [K11265; EC 4.6.1.1]
  PRKACB (128072854): cAMP-dependent protein kinase catalytic subunit beta isoform X1 [K04345; EC 2.7.11.11]
  APLN (128075908): apelin [K05225]
  128083957: apelin receptor A-like [K04174]
  APLNR (128086242): apelin receptor [K04174]
  GNAI2 (128078494): guanine nucleotide-binding protein G(i) subunit alpha-2 [K04630]
  GNAI1 (128079575): guanine nucleotide-binding protein G(i) subunit alpha-1 [K04630]
  GNAI3 (128088092): guanine nucleotide-binding protein G(i) subunit alpha-3 [K04630]
  GNB1 (128085025): guanine nucleotide-binding protein G(I)/G(S)/G(T) subunit beta-1 [K04536]
  GNB3 (128089888): guanine nucleotide-binding protein G(I)/G(S)/G(T) subunit beta-3 [K07825]
  GNB4 (128081693): guanine nucleotide-binding protein subunit beta-4 [K04538]
  GNB5 (128075525): guanine nucleotide-binding protein subunit beta-5 [K04539]
  GNG2 (128087254): guanine nucleotide-binding protein G(I)/G(S)/G(O) subunit gamma-2 [K07826]
  GNG4 (128075309): guanine nucleotide-binding protein G(I)/G(S)/G(O) subunit gamma-4 isoform X1 [K04541]
  GNG5 (128072345): guanine nucleotide-binding protein G(I)/G(S)/G(O) subunit gamma-5 [K04542]
  GNG7 (128088950): guanine nucleotide-binding protein G(I)/G(S)/G(O) subunit gamma-7 [K04543]
  GNG10 (128089728): guanine nucleotide-binding protein G(I)/G(S)/G(O) subunit gamma-10 [K04545]
  128086630: guanine nucleotide-binding protein G(I)/G(S)/G(O) subunit gamma-11 [K04546]
  GNG12 (128072774): guanine nucleotide-binding protein G(I)/G(S)/G(O) subunit gamma-12 [K04347]
  GNG13 (128079213): guanine nucleotide-binding protein G(I)/G(S)/G(O) subunit gamma-13 [K04547]
  GNGT2 (128091775): guanine nucleotide-binding protein G(I)/G(S)/G(O) subunit gamma-T2 [K04549]
  128089400: guanine nucleotide-binding protein G(q) subunit alpha [K04634]
  PLCB1 (128075392): 1-phosphatidylinositol 4,5-bisphosphate phosphodiesterase beta-1 isoform X1 [K05858; EC 3.1.4.11]
  PLCB2 (128086570): 1-phosphatidylinositol 4,5-bisphosphate phosphodiesterase beta-2 isoform X1 [K05858; EC 3.1.4.11]
  PLCB4 (128087418): 1-phosphatidylinositol 4,5-bisphosphate phosphodiesterase beta-4 isoform X1 [K05858; EC 3.1.4.11]
  ITPR1 (128078344): inositol 1,4,5-trisphosphate receptor type 1 [K04958]
  ITPR2 (128084490): inositol 1,4,5-trisphosphate receptor type 2 isoform X1 [K04959]
  ITPR3 (128088141): inositol 1,4,5-trisphosphate receptor type 3 isoform X1 [K04960]
  RYR2 (128087003): ryanodine receptor 2 isoform X1 [K04962]
  RYR3 (128086612): ryanodine receptor 3 isoform X1 [K04963]
  CALML4 (128075286): calmodulin-like protein 4 isoform X1 [K02183]
  CALM2 (128078959): calmodulin-2 [K02183]
  128079715: calmodulin, striated muscle [K02183]
  CALM1 (128085815): calmodulin-1 [K02183]
  NOS1 (128084048): nitric oxide synthase, brain isoform X1 [K13240; EC 1.14.13.39]
  NOS2 (128083623): nitric oxide synthase, inducible [K13241; EC 1.14.13.39]
  NOS3 (128085808): nitric oxide synthase, endothelial [K13242; EC 1.14.13.39]
  PRKCE (128081808): protein kinase [K18050; EC 2.7.11.13]
